Carbon fixation pathways in prokaryotes - Cedecea neteri SSMD04
KEGG pathway cnt00720
Organism: Cedecea neteri SSMD04 (Prokaryotes > Bacteria > Enterobacteria > Cedecea)
Derived from the reference map by orthology, which does not show that the pathway is active here.
Class: Metabolism > Energy metabolism

Phosphate acetyltransferase-acetate kinase pathway, acetyl-CoA => acetate (module M00579, complete in this genome):
1) Acetyl-CoA <=> Acetyl phosphate. Acetyl-CoA + Orthophosphate <=> CoA + Acetyl phosphate (R00230, EC 2.3.1.8). Catalysed by phosphate acetyltransferase: JT31_19425.
2) Acetyl phosphate <=> Acetate. ATP + Acetate <=> ADP + Acetyl phosphate (R00315, EC 2.7.2.1). Catalysed by acetate kinase: JT31_19430.

Reductive citrate cycle (Arnon-Buchanan cycle) (module M00173, partly present):
1) Acetyl-CoA => Pyruvate. 2 Reduced ferredoxin + Acetyl-CoA + CO2 + 2 H+ <=> 2 Oxidized ferredoxin + Pyruvate + CoA (R01196, EC 1.2.7.1). Catalysed by pyruvate-ferredoxin/flavodoxin oxidoreductase: JT31_00370. Alternatively: Pyruvate + CoA + Oxidized flavodoxin <=> Acetyl-CoA + CO2 + Reduced flavodoxin (R10866, EC 1.2.8.1). Catalysed by pyruvate-ferredoxin/flavodoxin oxidoreductase: JT31_00370.
2) Pyruvate => Phosphoenolpyruvate. ATP + Pyruvate + H2O <=> AMP + Phosphoenolpyruvate + Orthophosphate (R00199, EC 2.7.9.2). Catalysed by pyruvate, water dikinase: JT31_03495.
3) Phosphoenolpyruvate => Oxaloacetate. Orthophosphate + Oxaloacetate <=> H2O + Phosphoenolpyruvate + CO2 (R00345, EC 4.1.1.31). Catalysed by phosphoenolpyruvate carboxylase: JT31_11885.
4) Oxaloacetate => (S)-Malate. (S)-Malate + NAD+ <=> Oxaloacetate + NADH + H+ (R00342, EC 1.1.1.37). Catalysed by malate dehydrogenase: JT31_14620.
5) (S)-Malate <=> Fumarate. (S)-Malate <=> Fumarate + H2O (R01082, EC 4.2.1.2). Catalysed by fumarate hydratase D: JT31_03995; fumarate hydratase, class I: JT31_03000, JT31_07895; fumarate hydratase, class II: fumC (JT31_02995).
6) Fumarate <=> Succinate. Quinone + Succinate <=> Hydroquinone + Fumarate (R02164, EC 1.3.5.1). Catalysed by succinate dehydrogenase flavoprotein subunit: sdhA (JT31_06225); succinate dehydrogenase iron-sulfur subunit: sdhB (JT31_06220); succinate dehydrogenase cytochrome b subunit: sdhC (JT31_06235); succinate dehydrogenase membrane anchor subunit: sdhD (JT31_06230); succinate dehydrogenase flavoprotein subunit: JT31_10440; succinate dehydrogenase iron-sulfur subunit: JT31_10445; succinate dehydrogenase subunit C: JT31_10450; succinate dehydrogenase subunit D: JT31_10455. Alternatively: Succinate + NAD+ <=> Fumarate + NADH + H+ (R00402, EC 1.3.1.6). Catalysed by fumarate reductase (NADH): JT31_07885.
7) Succinate => Succinyl-CoA. ATP + Succinate + CoA <=> ADP + Orthophosphate + Succinyl-CoA (R00405, EC 6.2.1.5). Catalysed by succinyl-CoA synthetase alpha subunit: JT31_06200; succinyl-CoA synthetase beta subunit: sucC (JT31_06205).
8) Succinyl-CoA => 2-Oxoglutarate. Reaction R01197. No gene is listed for this step.
9) 2-Oxoglutarate => Isocitrate. Isocitrate + NADP+ <=> 2-Oxoglutarate + CO2 + NADPH + H+ (R00267, EC 1.1.1.42). Catalysed by isocitrate dehydrogenase: JT31_04030.
10) Isocitrate => cis-Aconitate. Isocitrate <=> cis-Aconitate + H2O (R01900, EC 4.2.1.3). Catalysed by aconitate hydratase: JT31_00125; aconitate hydratase 2 / 2-methylisocitrate dehydratase: JT31_08655.
11) cis-Aconitate => Citrate. Citrate <=> cis-Aconitate + H2O (R01325, EC 4.2.1.3). Catalysed by aconitate hydratase: JT31_00125; aconitate hydratase 2 / 2-methylisocitrate dehydratase: JT31_08655.
12) Citrate => (3S)-Citryl-CoA. Reaction R01322. No gene is listed for this step.
13) (3S)-Citryl-CoA => Oxaloacetate + Acetyl-CoA. Reaction R00354. No gene is listed for this step.

Further reactions:
* Acetyl-CoA => Malonyl-CoA. ATP + Acetyl-CoA + HCO3- <=> ADP + Orthophosphate + Malonyl-CoA (R00742, EC 6.4.1.2). Catalysed by acetyl-CoA carboxylase, biotin carboxylase subunit: JT31_14505; acetyl-CoA carboxylase carboxyl transferase subunit alpha: JT31_08375; acetyl-CoA carboxylase carboxyl transferase subunit beta: JT31_19285; acetyl-CoA carboxylase biotin carboxyl carrier protein: JT31_14510.
* CO2 => Formate. CO2 + Hydrogen <=> Formate (R12754, EC 1.17.98.5). Catalysed by formate dehydrogenase (hydrogenase) / hydrogen-dependent carbon dioxide reductase: JT31_01300, JT31_01305, JT31_10830, JT31_10835, JT31_12670.
* 10-Formyltetrahydrofolate => 5,10-Methenyltetrahydrofolate. 5,10-Methenyltetrahydrofolate + H2O <=> 10-Formyltetrahydrofolate + H+ (R01655, EC 3.5.4.9). Catalysed by methylenetetrahydrofolate dehydrogenase (NADP+) / methenyltetrahydrofolate cyclohydrolase: JT31_07035.
* 5,10-Methenyltetrahydrofolate => 5,10-Methylenetetrahydrofolate. 5,10-Methylenetetrahydrofolate + NADP+ <=> 5,10-Methenyltetrahydrofolate + NADPH (R01220, EC 1.5.1.5). Catalysed by methylenetetrahydrofolate dehydrogenase (NADP+) / methenyltetrahydrofolate cyclohydrolase: JT31_07035.
* 5,10-Methylenetetrahydrofolate => 5-Methyltetrahydrofolate. 5-Methyltetrahydrofolate + NAD+ <=> 5,10-Methylenetetrahydrofolate + NADH + H+ (R07168, EC 1.5.1.54). Catalysed by methylenetetrahydrofolate reductase (NADH): metF (JT31_11905).
* Acetate => Acetyl-CoA. ATP + Acetate + CoA <=> AMP + Diphosphate + Acetyl-CoA (R00235, EC 6.2.1.1). Catalysed by acetyl-CoA synthetase: JT31_10850.

Modules complete in this genome:
* Phosphate acetyltransferase-acetate kinase pathway, acetyl-CoA => acetate (M00579)
